Organism: Kurthia zopfii NCTC404, genome GCF_900637935.1 (Bacilli); 2 of 6 orthologous groups of one pathway present.

- PckA, Phosphoenolpyruvate carboxykinase, ATP-dependent (COG1866; EC 4.1.1.49): EL223_RS14055 (WP_126344486.1, 528 aa)
- SuhB, Archaeal fructose-1,6-bisphosphatase (COG0483; EC 3.1.3.11): EL223_RS00910 (WP_232025937.1, 269 aa)
Not found in this genome: PpsA (COG0574), PckG (COG1274), Fbp (COG0158), FbpC (COG3855)

Pathway or system: Gluconeogenesis.
